Organism: Lacticaseibacillus paracasei ATCC 334. Proteins placed by automatic annotation (unreviewed entries).

Sub-pathway: (R)-pantoate from 3-methyl-2-oxobutanoate
Step 2 of 2: 2-dehydropantoate 2-reductase (EC 1.1.1.169). Genes: LSEI_1442 (Q039A2)
  (R)-pantoate + NADP(+) = 2-dehydropantoate + NADPH + H(+) [RHEA:16233]

Pathway: (R)-pantothenate biosynthesis (cofactor biosynthesis) in Lacticaseibacillus paracasei ATCC 334.
